ZNF117
Organism: Homo sapiens
Evidence: text mining, prediction, high-throughput screens or automatic expansion of pathway diagrams; not curated as such by hand
Identifier: Q03924
Protein name: Zinc finger protein 117

Text-mined or predicted regulation:
1. Transcription factors without a cited paper, each regulates transcription of ZNF117: GATA2, TAL1 [ENCODE-proximal]; PRDM14 [PAZAR, DoRothEA confidence D]; SETDB1 [ENCODE-proximal, ReMap, DoRothEA confidence D]; SOX6, ZNF274 [ReMap, DoRothEA confidence D]

Intercellular roles and location: intracellular